MapMan bin: Vesicle trafficking > post-Golgi trafficking > vesicle tethering > RAB5-RAB7-dependent pathway > RAB5 canonical effector (EREX)
Species: Daucus carota
Database: MapMan bin assignment (PLAZA 5.0)
Identifier: 22.3.4.5.3
Parent bin: Vesicle trafficking > post-Golgi trafficking > vesicle tethering > RAB5-RAB7-dependent pathway

Genes assigned to this bin (3):
- DCAR_006212
- DCAR_021351
- DCAR_001533
